Glycerol degradation via glycerol kinase pathway in Boletus reticuloceps

Class: Polyol metabolism. Proteins placed by automatic annotation (unreviewed entries).

Other members. Genes: JVT61DRAFT_4235 (A0A8I2YN03)
